A KEGG organism pathway
Organism: Roseobacter denitrificans (Prokaryotes > Bacteria > Alphaproteobacteria > Roseobacter)
The steps and any description are KEGG's general ones. This genome's genes are matched to them by orthology.

[Reaction sequence 1]
Step 1: Pyruvate => (S)-2-Acetolactate. (S)-2-Acetolactate + CO2 <=> 2 Pyruvate (R00226, EC 2.2.1.6). Catalysed by acetolactate synthase I/II/III large subunit: ilvB (RD1_2812), alsS (RD1_1674), ilvB (RD1_2449); acetolactate synthase I/III small subunit: ilvN (RD1_2813).
Step 2: (S)-2-Acetolactate <=> 3-Hydroxy-3-methyl-2-oxobutanoic acid (R05071, EC 1.1.1.86). Catalysed by ketol-acid reductoisomerase: ilvC (RD1_1954).
Step 3: 3-Hydroxy-3-methyl-2-oxobutanoic acid <=> (R)-2,3-Dihydroxy-3-methylbutanoate. (R)-2,3-Dihydroxy-3-methylbutanoate + NADP+ <=> 3-Hydroxy-3-methyl-2-oxobutanoic acid + NADPH + H+ (R04440, EC 1.1.1.86). Catalysed by ketol-acid reductoisomerase: ilvC.
- Alternative to steps 2-3: (S)-2-Acetolactate => (R)-2,3-Dihydroxy-3-methylbutanoate. (R)-2,3-Dihydroxy-3-methylbutanoate + NADP+ <=> (S)-2-Acetolactate + NADPH + H+ (R04439, EC 1.1.1.86). Catalysed by ketol-acid reductoisomerase: ilvC.
Step 4: (R)-2,3-Dihydroxy-3-methylbutanoate => 3-Methyl-2-oxobutanoic acid. (R)-2,3-Dihydroxy-3-methylbutanoate <=> 3-Methyl-2-oxobutanoic acid + H2O (R04441, EC 4.2.1.9). Catalysed by dihydroxy-acid dehydratase: ilvD (RD1_0332).
Step 5: 3-Methyl-2-oxobutanoic acid => L-Valine. L-Valine + 2-Oxoglutarate <=> 3-Methyl-2-oxobutanoic acid + L-Glutamate (R01214, EC 2.6.1.42). Catalysed by branched-chain amino acid aminotransferase: ilvE (RD1_0553), ilvE (RD1_1654), RD1_0990.
Step 6: New starting compound: 2-Oxobutanoate => (S)-2-Aceto-2-hydroxybutanoate. Pyruvate + 2-Oxobutanoate <=> (S)-2-Aceto-2-hydroxybutanoate + CO2 (R08648, EC 2.2.1.6). Catalysed by acetolactate synthase I/II/III large subunit: ilvB, alsS; acetolactate synthase I/III small subunit: ilvN.
Step 7: (S)-2-Aceto-2-hydroxybutanoate <=> (R)-3-Hydroxy-3-methyl-2-oxopentanoate (R05069, EC 1.1.1.86). Catalysed by ketol-acid reductoisomerase: ilvC.
Step 8: (R)-3-Hydroxy-3-methyl-2-oxopentanoate <=> (R)-2,3-Dihydroxy-3-methylpentanoate. (R)-2,3-Dihydroxy-3-methylpentanoate + NADP+ <=> (R)-3-Hydroxy-3-methyl-2-oxopentanoate + NADPH + H+ (R05068, EC 1.1.1.86). Catalysed by ketol-acid reductoisomerase: ilvC.
Step 9: (R)-2,3-Dihydroxy-3-methylpentanoate => (S)-3-Methyl-2-oxopentanoic acid. (R)-2,3-Dihydroxy-3-methylpentanoate <=> (S)-3-Methyl-2-oxopentanoic acid + H2O (R05070, EC 4.2.1.9). Catalysed by dihydroxy-acid dehydratase: ilvD.
Step 10: (S)-3-Methyl-2-oxopentanoic acid => L-Isoleucine. L-Isoleucine + 2-Oxoglutarate <=> (S)-3-Methyl-2-oxopentanoic acid + L-Glutamate (R02199, EC 2.6.1.42). Catalysed by branched-chain amino acid aminotransferase: ilvE, RD1_0990.

[Reaction sequence 2]
Step 1: 3-Methyl-2-oxobutanoic acid + Acetyl-CoA => alpha-Isopropylmalate. alpha-Isopropylmalate + CoA <=> Acetyl-CoA + 3-Methyl-2-oxobutanoic acid + H2O (R01213, EC 2.3.3.13). Catalysed by 2-isopropylmalate synthase: leuA (RD1_1211), RD1_3182.
Step 2: alpha-Isopropylmalate <=> (2R,3S)-3-Isopropylmalate. alpha-Isopropylmalate <=> 2-Isopropylmaleate + H2O (R03968, EC 4.2.1.33). Catalysed by 3-isopropylmalate/(R)-2-methylmalate dehydratase large subunit: leuC (RD1_0616); 3-isopropylmalate/(R)-2-methylmalate dehydratase small subunit: leuD (RD1_0226). Then: (2R,3S)-3-Isopropylmalate <=> 2-Isopropylmaleate + H2O (R04001, EC 4.2.1.33). Catalysed by 3-isopropylmalate/(R)-2-methylmalate dehydratase large subunit: leuC; 3-isopropylmalate/(R)-2-methylmalate dehydratase small subunit: leuD.
Step 3: (2R,3S)-3-Isopropylmalate => 4-Methyl-2-oxopentanoate. (2R,3S)-3-Isopropylmalate + NAD+ <=> (2S)-2-Isopropyl-3-oxosuccinate + NADH + H+ (R04426, EC 1.1.1.85). Catalysed by 3-isopropylmalate dehydrogenase: leuB (RD1_0228), leuB (RD1_3789). Then: 4-Methyl-2-oxopentanoate + CO2 <=> (2S)-2-Isopropyl-3-oxosuccinate (R01652). Non-enzymatic.

[Reaction sequence 3 (genes listed for only part of it)]
Step 1: Pyruvate => (R)-2-Methylmalate. Reaction R07399. No gene is listed for this step.
Step 2: (R)-2-Methylmalate => 2-Methylmaleate. (R)-2-Methylmalate <=> 2-Methylmaleate + H2O (R03896, EC 4.2.1.35). Catalysed by 3-isopropylmalate/(R)-2-methylmalate dehydratase large subunit: leuC; 3-isopropylmalate/(R)-2-methylmalate dehydratase small subunit: leuD.
Step 3: 2-Methylmaleate => D-erythro-3-Methylmalate. 2-Methylmaleate + H2O <=> D-erythro-3-Methylmalate (R03898, EC 4.2.1.35). Catalysed by 3-isopropylmalate/(R)-2-methylmalate dehydratase large subunit: leuC; 3-isopropylmalate/(R)-2-methylmalate dehydratase small subunit: leuD.
Step 4: D-erythro-3-Methylmalate => 2-Oxobutanoate. 2-Oxobutanoate + CO2 + NADH + H+ <=> D-erythro-3-Methylmalate + NAD+ (R00994, EC 1.1.1.85). Catalysed by 3-isopropylmalate dehydrogenase: leuB.

[Further reactions]
- L-Threonine => 2-Oxobutanoate. L-Threonine <=> 2-Oxobutanoate + Ammonia (R00996, EC 4.3.1.19). Catalysed by threonine dehydratase: ilvA (RD1_0416), RD1_3931, srr (RD1_2891).
- L-Leucine <=> 4-Methyl-2-oxopentanoate. L-Leucine + 2-Oxoglutarate <=> 4-Methyl-2-oxopentanoate + L-Glutamate (R01090, EC 2.6.1.42). Catalysed by branched-chain amino acid aminotransferase: ilvE, RD1_0990.

This pathway is Valine, leucine and isoleucine biosynthesis - Roseobacter denitrificans.
KEGG pathway rde00290
Class: Metabolism > Amino acid metabolism

[Modules complete in this genome]
- Valine/isoleucine biosynthesis, pyruvate => valine / 2-oxobutanoate => isoleucine (M00019)
- Isoleucine biosynthesis, threonine => 2-oxobutanoate => isoleucine (M00570)
- Leucine biosynthesis, 2-oxoisovalerate => 2-oxoisocaproate (M00432)
